AGORA2 Prevotella histicola F0411: Citric acid cycle
Organism: Prevotella histicola F0411
16 reactions and 13 genes.
Reactions are grouped by the subsystem they have in other AGORA2 strains.

1. aconitase (half-reaction A, Citrate hydro-lyase) (ACONTa), EC 4.2.1.3
   Citrate ⇌ cis-Aconitate + H2O  (cytoplasm)

2. aconitase (half-reaction B, Isocitrate hydro-lyase) (ACONTb), EC 4.2.1.3
   cis-Aconitate + H2O ⇌ Isocitrate  (cytoplasm)

3. isocitrate dehydrogenase NAD (ICDHx), EC 1.1.1.41
   Isocitrate + NAD+ ⇌ 2-Oxoglutarate + CO2 + NADH  (cytoplasm)

4. isocitrate dehydrogenase (NADP) (ICDHyr), EC 1.1.1.42
   Isocitrate + NADP+ ⇌ 2-Oxoglutarate + CO2 + NADPH  (cytoplasm)

5. 2-oxoglutarate synthase (rev) (OOR2r), EC 1.2.7.3
   CO2 + Reduced ferredoxin + Succinyl-CoA ⇌ 2-Oxoglutarate + CoA + Oxidized ferredoxin + H+  (cytoplasm)
   Genes: HMPREF9138_RS03820 or HMPREF9138_RS07070 or HMPREF9138_RS03810 or HMPREF9138_RS07065 or HMPREF9138_RS03815 or HMPREF9138_RS03825

6. Oxaloacetate synthase, reversible (OAASr), EC 2.3.3.1, 2.3.3.3, 4.1.3.7
   Citrate + CoA + H+ ⇌ Acetyl-CoA + H2O + Oxaloacetate  (cytoplasm)

7. Malate Dehydrogenase (MDH), EC 1.1.1.299, 1.1.1.37
   L-malate + NAD+ ⇌ H+ + NADH + Oxaloacetate  (cytoplasm)
   Genes: HMPREF9138_RS00150

8. phosphoenolpyruvate carboxykinase (PPCKr), EC 4.1.1.49
   ATP + Oxaloacetate ⇌ ADP + CO2 + Phosphoenolpyruvate  (cytoplasm)
   Genes: HMPREF9138_RS07000

9. succinate dehyrdogenase (SUCD4), EC 1.3.99.1
   FADH2 + Ubiquinone-8 ⇌ FAD + Ubiquinol-8  (cytoplasm)
   Genes: HMPREF9138_RS07515 and HMPREF9138_RS07520

10. fumarate reductase (FRD2), EC 1.3.99.1
   Fumarate + Menaquinol 8 → Menaquinone 8 + Succinate  (cytoplasm)
   Genes: HMPREF9138_RS07515 or (HMPREF9138_RS07515 and HMPREF9138_RS07520)

11. succinate dehydrogenase (SUCD1), EC 1.3.5.2
   FAD + Succinate ⇌ FADH2 + Fumarate  (cytoplasm)
   Genes: unknown gene and HMPREF9138_RS07515 and HMPREF9138_RS07520

12. fumarate reductase (FRD3), EC 1.3.99.1
   2-Demethylmenaquinol 8 + Fumarate → 2-Demethylmenaquinone 8 + Succinate  (cytoplasm)
   Genes: HMPREF9138_RS07515 or (HMPREF9138_RS07515 and HMPREF9138_RS07520)

13. succinate dehydrogenase (irreversible) (SUCDi), EC 1.3.5.2
   Ubiquinone-8 + Succinate → Fumarate + Ubiquinol-8  (cytoplasm)
   Genes: HMPREF9138_RS07515 or (HMPREF9138_RS07515 and HMPREF9138_RS07520)

14. fumarate reductase (FRD7), EC 1.3.99.1
   Fumarate + Ubiquinol-8 → Ubiquinone-8 + Succinate  (cytoplasm)

15. succinyl-CoA synthetase (ADP-forming) (SUCOAS), EC 6.2.1.5
   ATP + CoA + Succinate ⇌ ADP + phosphate + Succinyl-CoA  (cytoplasm)
   Genes: HMPREF9138_RS02055 and HMPREF9138_RS02060

16. Fumarase (FUM), EC 4.2.1.2
   Fumarate + H2O ⇌ L-malate  (cytoplasm)
   Genes: HMPREF9138_RS01420

Genes: HMPREF9138_RS07515, HMPREF9138_RS07520, HMPREF9138_RS01420, HMPREF9138_RS00150, HMPREF9138_RS03820, HMPREF9138_RS07070, HMPREF9138_RS03810, HMPREF9138_RS07065, HMPREF9138_RS03815, HMPREF9138_RS03825, HMPREF9138_RS07000, HMPREF9138_RS02055, HMPREF9138_RS02060